Adenosylcobalamin biosynthesis in Halobacillus mangrovi

Class: Cofactor biosynthesis. Proteins placed by automatic annotation (unreviewed entries).

Sub-pathway: adenosylcobalamin from cob(II)yrinate a,c-diamide
Step 2 of 7: corrinoid adenosyltransferase (EC 2.5.1.17). Genes: HM131_16025 (A0A1W5ZYA4), HM131_17680 (A0A1W5ZZ60)
  2 cob(II)alamin + reduced [electron-transfer flavoprotein] + 2 ATP = 2 adenosylcob(III)alamin + 2 triphosphate + oxidized [electron-transfer flavoprotein] + 3 H(+) [RHEA:28671]
  2 cob(II)yrinate a,c diamide + reduced [electron-transfer flavoprotein] + 2 ATP = 2 adenosylcob(III)yrinate a,c-diamide + 2 triphosphate + oxidized [electron-transfer flavoprotein] + 3 H(+) [RHEA:11528]
Step 5 of 7: adenosylcobinamide-phosphate guanylyltransferase (EC 2.7.7.62); adenosylcobinamide kinase (EC 2.7.1.156). Genes: HM131_17705 (A0A1W5ZZ75)
  adenosylcob(III)inamide phosphate + GTP + H(+) = adenosylcob(III)inamide-GDP + diphosphate [RHEA:22712]
  adenosylcob(III)inamide + ATP = adenosylcob(III)inamide phosphate + ADP + H(+) [RHEA:15769]
  adenosylcob(III)inamide + GTP = adenosylcob(III)inamide phosphate + GDP + H(+) [RHEA:15765]
Step 7 of 7: adenosylcobinamide-GDP ribazoletransferase (EC 2.7.8.26). Genes: cobS (HM131_17695, A0A1W5ZZA8)
  alpha-ribazole 5'-phosphate + adenosylcob(III)inamide-GDP = adenosylcob(III)alamin 5'-phosphate + GMP + H(+) [RHEA:23560]
  alpha-ribazole + adenosylcob(III)inamide-GDP = adenosylcob(III)alamin + GMP + H(+) [RHEA:16049]

Not placed at a step:
Member: threonine-phosphate decarboxylase (EC 4.1.1.81). Genes: HM131_17710 (A0A1W5ZZ70)
  O-phospho-L-threonine + H(+) = (R)-1-aminopropan-2-yl phosphate + CO2 [RHEA:11492]
Other members. Genes: HM131_17685 (A0A1W5ZYY9), cobQ (HM131_17700, A0A1W5ZZ04), cobD (HM131_17715, A0A1W6A130)
